Nitrate reduction (denitrification) in Natronorubrum halalkaliphilum

Class: Nitrogen metabolism. Proteins placed by automatic annotation (unreviewed entries).

Sub-pathway: dinitrogen from nitrate
Step 4 of 4: nitrous-oxide reductase (EC 1.7.2.4). Genes: GS429_14255 (A0A6B0VP02)
  N2 + 2 Fe(III)-[cytochrome c] + H2O = nitrous oxide + 2 Fe(II)-[cytochrome c] + 2 H(+) [RHEA:43108]
